Organism: Flavobacterium zepuense. Proteins placed by automatic annotation (unreviewed entries).

Sub-pathway: protoheme from protoporphyrin-IX
Step 1 of 1: protoporphyrin ferrochelatase (EC 4.98.1.1); coproporphyrin ferrochelatase (EC 4.99.1.9). Genes: hemH (FMM05_17210, A0A552UWN1)
  heme b + 2 H(+) = protoporphyrin IX + Fe(2+) [RHEA:22584]
  Fe-coproporphyrin III + 2 H(+) = coproporphyrin III + Fe(2+) [RHEA:49572]

Pathway: protoheme biosynthesis (porphyrin-containing compound metabolism) in Flavobacterium zepuense.
